A KEGG organism pathway
Organism: Mycoplasmopsis fermentans M64 (Prokaryotes > Bacteria > Mycoplasmatota > Mycoplasmopsis)
Projected from a reference pathway through KEGG orthologs, so not all of it need apply to this organism.

## Genes
rpsB (MfeM64YM_0541): 30S ribosomal protein S2 [K02967]
rpsC (MfeM64YM_0661): 30S ribosomal protein S3 [K02982]
rpsD (MfeM64YM_0343): 30S ribosomal protein S4 [K02986]
rpsE (MfeM64YM_0650): 30S ribosomal protein S5 [K02988]
rpsF (MfeM64YM_0311): Putative 30S ribosomal protein S6 [K02990]
rpsG (MfeM64YM_0755): 30S ribosomal protein S7 [K02992]
rpsH (MfeM64YM_0653): 30S ribosomal protein S8 [K02994]
rpsI (MfeM64YM_0181): 30S ribosomal protein S9 [K02996]
rpsJ (MfeM64YM_0668): 30S ribosomal protein S10 [K02946]
rpsK (MfeM64YM_0736): 30S ribosomal protein S11 [K02948]
rpsL (MfeM64YM_0754): 30S ribosomal protein S12 [K02950]
rpsM (MfeM64YM_0737): 30S ribosomal protein S13 [K02952]
rpsZ (MfeM64YM_0654): 30S ribosomal protein S14 type Z [K02954]
rpsO (MfeM64YM_0753): 30S ribosomal protein S15 [K02956]
rpsP (MfeM64YM_0063): Putative 30S ribosomal protein S16 [K02959]
rpsQ (MfeM64YM_0658): 30S ribosomal protein S17 [K02961]
rpsR (MfeM64YM_0313): 30S ribosomal protein S18 [K02963]
rpsS (MfeM64YM_0663): 30S ribosomal protein S19 [K02965]
rpsT (MfeM64YM_0951): 30S ribosomal protein S20 [K02968]
rplA (MfeM64YM_1054): 50S ribosomal protein L1 [K02863]
rplB (MfeM64YM_0664): 50S ribosomal protein L2 [K02886]
rplC (MfeM64YM_0667): 50S ribosomal protein L3 [K02906]
rplD (MfeM64YM_0666): Putative 50S ribosomal protein L4 [K02926]
rplE (MfeM64YM_0655): 50S ribosomal protein L5 [K02931]
rplF (MfeM64YM_0652): 50S ribosomal protein L6 [K02933]
rplL (MfeM64YM_0764): 50S ribosomal protein L7/L12 [K02935]
rplI (MfeM64YM_0769): 50S ribosomal protein L9 [K02939]
rplJ (MfeM64YM_0765): 50S ribosomal protein L10 [K02864]
rplK (MfeM64YM_1053): 50S ribosomal protein L11 [K02867]
rplM (MfeM64YM_0180): 50S ribosomal protein L13 [K02871]
rplN (MfeM64YM_0657): 50S ribosomal protein L14 [K02874]
rplO (MfeM64YM_0649): 50S ribosomal protein L15 [K02876]
rplP (MfeM64YM_0660): 50S ribosomal protein L16 [K02878]
rplQ (MfeM64YM_0734): 50S ribosomal protein L17 [K02879]
rplR (MfeM64YM_0651): 50S ribosomal protein L18 [K02881]
rplS (MfeM64YM_0065): 50S ribosomal protein L19 [K02884]
rplT (MfeM64YM_0353): 50S ribosomal protein L20 [K02887]
rplU (MfeM64YM_0722): 50S ribosomal protein L21 [K02888]
rplV (MfeM64YM_0662): 50S ribosomal protein L22 [K02890]
rplW (MfeM64YM_0665): Putative 50S ribosomal protein L23 [K02892]
rplX (MfeM64YM_0656): 50S ribosomal protein L24 [K02895]
rpmA (MfeM64YM_0723): Putative 50S ribosomal protein L27 [K02899]
rpmB (MfeM64YM_0909): 50S ribosomal protein L28 [K02902]
rpmC (MfeM64YM_0659): 50S ribosomal protein L29 [K02904]
rpmE (MfeM64YM_0344): 50S ribosomal protein L31 [K02909]
rpmF (MfeM64YM_0746): 50S ribosomal protein L32 [K02911]
rpmG (MfeM64YM_1040): 50S ribosomal protein L33 [K02913]
rpmH (MfeM64YM_0994): 50S ribosomal protein L34 [K02914]
rpmI (MfeM64YM_0352): 50S ribosomal protein L35 [K02916]
rpmJ (MfeM64YM_0738): 50S ribosomal protein L36 [K02919]
MfeM64YM_r3: 16S ribosomal RNA [K01977]
MfeM64YM_r5: 16S ribosomal RNA [K01977]
MfeM64YM_r2: 23S ribosomal RNA [K01980]
MfeM64YM_r4: 23S ribosomal RNA [K01980]
MfeM64YM_r1: 5S ribosomal RNA [K01985]

Name of this pathway: Ribosome - Mycoplasmopsis fermentans M64
KEGG pathway mfm03010
Class: Genetic Information Processing > Translation
